A KEGG organism pathway
Organism: Pantoea piersonii (Prokaryotes > Bacteria > Enterobacteria > Pantoea)
The steps and any description are KEGG's general ones. This genome's genes are matched to them by orthology.

[Reaction sequence 1]
(1) beta-D-Glucose 6-phosphate => D-Glucono-1,5-lactone 6-phosphate. beta-D-Glucose 6-phosphate + NADP+ <=> D-Glucono-1,5-lactone 6-phosphate + NADPH + H+ (R02736, EC 1.1.1.363, 1.1.1.49). Catalysed by glucose-6-phosphate 1-dehydrogenase: zwf (N5580_07405). Alternatively: beta-D-Glucose 6-phosphate + NAD+ <=> D-Glucono-1,5-lactone 6-phosphate + NADH + H+ (R10907, EC 1.1.1.363). Catalysed by glucose-6-phosphate 1-dehydrogenase: zwf.
(2) D-Glucono-1,5-lactone 6-phosphate => 6-Phospho-D-gluconate. D-Glucono-1,5-lactone 6-phosphate + H2O <=> 6-Phospho-D-gluconate (R02035, EC 3.1.1.31). Catalysed by 6-phosphogluconolactonase: N5580_08315, N5580_09195, pgl (N5580_12265).
(3) 6-Phospho-D-gluconate => D-Ribulose 5-phosphate. 6-Phospho-D-gluconate + NADP+ <=> D-Ribulose 5-phosphate + CO2 + NADPH + H+ (R01528, EC 1.1.1.44). Catalysed by 6-phosphogluconate dehydrogenase: gndA (N5580_06200). Alternatively: 6-Phospho-D-gluconate + NAD+ <=> D-Ribulose 5-phosphate + CO2 + NADH + H+ (R10221, EC 1.1.1.343). Catalysed by 6-phosphogluconate dehydrogenase: gndA.
(4) D-Ribulose 5-phosphate <=> D-Xylulose 5-phosphate (R01529, EC 5.1.3.1). Catalysed by ribulose-phosphate 3-epimerase: rpe (N5580_01255).
(5) From the product of step 3: D-Ribulose 5-phosphate <=> D-Ribose 5-phosphate. D-Ribose 5-phosphate <=> D-Ribulose 5-phosphate (R01056, EC 5.3.1.6). Catalysed by ribose 5-phosphate isomerase A: rpiA (N5580_03335).
(6) D-Ribose 5-phosphate + D-Xylulose 5-phosphate <=> Sedoheptulose 7-phosphate + D-Glyceraldehyde 3-phosphate. Sedoheptulose 7-phosphate + D-Glyceraldehyde 3-phosphate <=> D-Ribose 5-phosphate + D-Xylulose 5-phosphate (R01641, EC 2.2.1.1). Catalysed by transketolase: tkt (N5580_03290), tkt (N5580_04710), N5580_09115, N5580_09120, N5580_10335, N5580_10340, N5580_19825, N5580_19830.
(7) Sedoheptulose 7-phosphate + D-Glyceraldehyde 3-phosphate <=> D-Erythrose 4-phosphate + D-Fructose 6-phosphate (R08575, EC 2.2.1.2). Catalysed by transaldolase: tal (N5580_04715), tal (N5580_15490).
(8) D-Erythrose 4-phosphate + D-Xylulose 5-phosphate <=> D-Fructose 6-phosphate + D-Glyceraldehyde 3-phosphate. D-Fructose 6-phosphate + D-Glyceraldehyde 3-phosphate <=> D-Erythrose 4-phosphate + D-Xylulose 5-phosphate (R01067, EC 2.2.1.1). Catalysed by transketolase: tkt, N5580_09115, N5580_09120, N5580_10335, N5580_10340, N5580_19825, N5580_19830.
(9) D-Fructose 6-phosphate <=> alpha-D-Glucose 6-phosphate. alpha-D-Glucose 6-phosphate <=> D-Fructose 6-phosphate (R13199, EC 5.3.1.9). Catalysed by glucose-6-phosphate isomerase: pgi (N5580_16935).
(10) alpha-D-Glucose 6-phosphate <=> beta-D-Glucose 6-phosphate (R02739, EC 5.3.1.9). Catalysed by glucose-6-phosphate isomerase: pgi.

[Reaction sequence 2 (genes listed for only part of it)]
(1) D-Ribulose 5-phosphate + Formaldehyde <=> D-arabino-Hex-3-ulose 6-phosphate. Reaction R05338. No gene is listed for this step.
(2) D-arabino-Hex-3-ulose 6-phosphate <=> D-Fructose 6-phosphate. Reaction R05339. No gene is listed for this step.
(3) D-Fructose 6-phosphate => D-Fructose 1,6-bisphosphate. ATP + D-Fructose 6-phosphate <=> ADP + D-Fructose 1,6-bisphosphate (R00756, EC 2.7.1.11). Catalysed by 6-phosphofructokinase 1: N5580_09295, pfkA (N5580_17780).
(4) D-Fructose 1,6-bisphosphate <=> D-Glyceraldehyde 3-phosphate. D-Fructose 1,6-bisphosphate <=> Glycerone phosphate + D-Glyceraldehyde 3-phosphate (R01068, EC 4.1.2.13). Catalysed by fructose-bisphosphate aldolase, class II: N5580_02680, N5580_02685, fbaA (N5580_03310), N5580_09280; fructose-bisphosphate aldolase, class I: fbaB (N5580_05955).

[Further reactions]
2-Dehydro-3-deoxy-6-phospho-D-gluconate <=> D-Glyceraldehyde 3-phosphate + Pyruvate (R05605, EC 4.1.2.14). Catalysed by 2-dehydro-3-deoxyphosphogluconate aldolase / (4S)-4-hydroxy-2-oxoglutarate aldolase: N5580_07410.
D-Ribose 5-phosphate <=> 5-Phospho-alpha-D-ribose 1-diphosphate. ATP + D-Ribose 5-phosphate <=> AMP + 5-Phospho-alpha-D-ribose 1-diphosphate (R01049, EC 2.7.6.1). Catalysed by ribose-phosphate pyrophosphokinase: prs (N5580_10210).
2-Dehydro-3-deoxy-D-gluconate => 2-Dehydro-3-deoxy-6-phospho-D-gluconate. ATP + 2-Dehydro-3-deoxy-D-gluconate <=> ADP + 2-Dehydro-3-deoxy-6-phospho-D-gluconate (R01541, EC 2.7.1.45). Catalysed by 2-dehydro-3-deoxygluconokinase: N5580_00100, N5580_17530.
D-Xylulose 5-phosphate => D-Glyceraldehyde 3-phosphate. D-Xylulose 5-phosphate + Orthophosphate <=> Acetyl phosphate + D-Glyceraldehyde 3-phosphate + H2O (R01621, EC 4.1.2.9). Catalysed by xylulose-5-phosphate/fructose-6-phosphate phosphoketolase: N5580_00510.
D-Fructose 1,6-bisphosphate => D-Fructose 6-phosphate. D-Fructose 1,6-bisphosphate + H2O <=> D-Fructose 6-phosphate + Orthophosphate (R00762, EC 3.1.3.11). Catalysed by fructose-1,6-bisphosphatase II: glpX (N5580_17745); fructose-1,6-bisphosphatase I: fbp (N5580_02100).
alpha-D-Glucose 6-phosphate <=> beta-D-Fructose 6-phosphate (R02740, EC 5.3.1.9). Catalysed by glucose-6-phosphate isomerase: pgi.
D-Gluconic acid => 6-Phospho-D-gluconate. ATP + D-Gluconic acid <=> ADP + 6-Phospho-D-gluconate (R01737, EC 2.7.1.12). Catalysed by gluconokinase: gntK (N5580_01050).
D-Gluconic acid <=> 2-Keto-D-gluconic acid. D-Gluconic acid + NADP+ <=> 2-Keto-D-gluconic acid + NADPH + H+ (R01739, EC 1.1.1.215). Catalysed by glyoxylate/hydroxypyruvate/2-ketogluconate reductase: ghrB (N5580_00090).
D-Gluconic acid => 2-Keto-D-gluconic acid. D-Gluconic acid + FAD <=> 2-Keto-D-gluconic acid + FADH2 (R01741, EC 1.1.99.3). Catalysed by gluconate 2-dehydrogenase alpha chain: N5580_00765, N5580_06380, N5580_15890, N5580_16655, N5580_21720, N5580_21755; gluconate 2-dehydrogenase gamma chain: N5580_00760, N5580_06385, N5580_15895, N5580_16660, N5580_21715, N5580_21760.
D-Ribose <=> D-Ribose 5-phosphate. ATP + D-Ribose <=> ADP + D-Ribose 5-phosphate (R01051, EC 2.7.1.15). Catalysed by ribokinase: rbsK (N5580_18180), rbsK (N5580_19800).
alpha-D-Ribose 1-phosphate <=> D-Ribose 5-phosphate (R01057, EC 5.4.2.2, 5.4.2.7). Catalysed by phosphoglucomutase: pgm (N5580_12545); phosphopentomutase: deoB (N5580_02900).
2-Deoxy-D-ribose 1-phosphate <=> 2-Deoxy-D-ribose 5-phosphate (R02749, EC 5.4.2.7). Catalysed by phosphopentomutase: deoB.
2-Deoxy-D-ribose 5-phosphate <=> D-Glyceraldehyde 3-phosphate. 2-Deoxy-D-ribose 5-phosphate <=> D-Glyceraldehyde 3-phosphate + Acetaldehyde (R01066, EC 4.1.2.4). Catalysed by deoxyribose-phosphate aldolase: deoC (N5580_02890).
Deoxyribose <=> 2-Deoxy-D-ribose 5-phosphate. 2-Deoxy-D-ribose 5-phosphate + ADP <=> Deoxyribose + ATP (R02750, EC 2.7.1.15). Catalysed by ribokinase: rbsK.
D-Glucose => D-Glucono-1,5-lactone. D-Glucose + Ubiquinone <=> D-Glucono-1,5-lactone + Ubiquinol (R06620, EC 1.1.5.2). Catalysed by quinoprotein glucose dehydrogenase: N5580_09210, N5580_16585, N5580_20775.
D-Ribose 1,5-bisphosphate => 5-Phospho-alpha-D-ribose 1-diphosphate. D-Ribose 1,5-bisphosphate + ATP <=> 5-Phospho-alpha-D-ribose 1-diphosphate + ADP (R06836, EC 2.7.4.23). Catalysed by ribose 1,5-bisphosphokinase: phnN (N5580_06680).

The pathway described above: Pentose phosphate pathway - Pantoea piersonii
KEGG pathway kpie00030
Class: Metabolism > Carbohydrate metabolism

[Modules complete in this genome]
Glucuronate degradation, glucuronate => pyruvate + glyceraldehyde-3P (M00061)
Pentose phosphate pathway (Pentose phosphate cycle) (M00004)
PRPP biosynthesis, ribose-5P => PRPP (M00005)
Pentose phosphate pathway, oxidative phase, glucose-6P => ribulose-5P (M00006)
Pentose phosphate pathway, non-oxidative phase, fructose-6P => ribose-5P (M00007)
Galacturonate degradation, bacteria, galacturonate => pyruvate + glyceraldehyde-3P (M00631)
